DNA damage response > mismatch repair (MMR) > MSH2-x mismatch repair heterodimer components
Calamus simplicifolius, MapMan bin assignment (PLAZA 5.0)

Identifier: 14.7.1
Parent bin: DNA damage response > mismatch repair (MMR)
Child terms with annotated genes: DNA damage response > mismatch repair (MMR) > MSH2-x mismatch repair heterodimer components > component MSH2 (1); DNA damage response > mismatch repair (MMR) > MSH2-x mismatch repair heterodimer components > component MSH3 (2); DNA damage response > mismatch repair (MMR) > MSH2-x mismatch repair heterodimer components > component MSH6 (1); DNA damage response > mismatch repair (MMR) > MSH2-x mismatch repair heterodimer components > component MSH7 (1)

DNA damage response > mismatch repair (MMR) > MSH2-x mismatch repair heterodimer components > component MSH2 (1):
CALSI_Maker00043216

DNA damage response > mismatch repair (MMR) > MSH2-x mismatch repair heterodimer components > component MSH3 (2):
CALSI_Maker00026902, CALSI_Maker00037246

DNA damage response > mismatch repair (MMR) > MSH2-x mismatch repair heterodimer components > component MSH6 (1):
CALSI_Maker00045566

DNA damage response > mismatch repair (MMR) > MSH2-x mismatch repair heterodimer components > component MSH7 (1):
CALSI_Maker00029461
